# Vesicle trafficking > post-Golgi trafficking > vacuolar protein sorting > lytic vacuole sorting receptor (VSR)

Organism: Solanum tuberosum
Source: MapMan bin assignment (PLAZA 5.0)

Genes assigned to this bin (4):
LOC102586925, LOC102594404, PGSC0003DMG400007334, PGSC0003DMG400030017

Identifier: 22.3.3.1
Parent bin: Vesicle trafficking > post-Golgi trafficking > vacuolar protein sorting
